Organism: Rosa chinensis
Source: RchinensisCyc enzyme list, placed on PMN pathways by enzyme name (computationally predicted pathway/genome database)

Steps:
1. indole-3-acetyl-L-leucine + H2O => (indol-3-yl)acetate + L-leucine (EC 3.5.1)
   enzyme: indole-3-acetyl-L-leucine hydrolase, encoded by RcHm_v2.0_Chr3g0475011, RcHm_v2.0_Chr3g0475021, RcHm_v2.0_Chr3g0475031, RcHm_v2.0_Chr3g0475041
2. indole-3-acetyl-L-alanine + H2O => (indol-3-yl)acetate + L-alanine (EC 3.5.1)
   enzyme: indole-3-acetyl-L-alanine hydrolase, encoded by RcHm_v2.0_Chr6g0296071

Genes (5): RcHm_v2.0_Chr3g0475011, RcHm_v2.0_Chr3g0475021, RcHm_v2.0_Chr3g0475031, RcHm_v2.0_Chr3g0475041, RcHm_v2.0_Chr6g0296071

This is the pathway indole-3-acetate activation I

Identifier: PWY-1822
Synonyms: IAA biosynthesis from amide-conjugates; IAA biosynthesis from conjugates; IAA deconjugation; indole-3-acetic acid biosynthesis from conjugates; indole-3-acetic acid biosynthesis from amide-conjugates; IAA activation I
Pathway class: Metabolite Activation
Evidence in the reference record: experimental
References: PMID 7792599, 10072397

Summary (from the reference record of this pathway):
In addition to de novo synthesis, IAA could be released from its conjugates. In Arabidopsis, the naturally occurring IAA amide conjugates, IAA-leu and IAA-ala have been reported hydrolyzed to release free IAA.
